Glutamate degradation

Organism: Brassica juncea
Source: Plant Reactome R-BJU-1119458; GO: GABA shunt (GO:0006540)

Inferred computationally, by protein orthology, from the curated rice pathway; names of forms and residue numbers follow that pathway's proteins.

Parent pathway: Amino acid catabolism

Steps (the source gives no order):

Step 1: Formation of GABA
Inputs: L-Glu
Outputs: CO2 + GABA
Location: cytosol
Catalysed by: Homologues of Glutamate decarboxylase, glutamate decarboxylase activity (EC 4.1.1.15)
Where:
  L-Glu = L-glutamate(1-)
  GABA = gamma-aminobutyric acid zwitterion
  Homologues of Glutamate decarboxylase = any of BjuA05g27660S, BjuB07g43760S

Step 2: Formation of succinate
Inputs: H2O + NAD+ [mitochondrial matrix] + SUCCSA [mitochondrial matrix]
Outputs: SUCCA [mitochondrial matrix] + NADH [mitochondrial matrix]
Catalysed by: Homologues of Succinate-semialdehyde dehydrogenase [mitochondrion], succinate-semialdehyde dehydrogenase (NAD+) activity (EC 1.2.1.24)
Where:
  SUCCSA = 4-oxobutanoate
  SUCCA = succinate(2-)
  Homologues of Succinate-semialdehyde dehydrogenase = any of BjuB06g01260S, BjuA07g37710S

Members (4): BjuA05g27660S, BjuA07g37710S, BjuB06g01260S, BjuB07g43760S